Organism: Gallus gallus

Inferred computationally, by protein orthology, from the curated human pathway; names of forms and residue numbers follow that pathway's proteins.

Steps, following the curated links (steps without a link are placed after those that make their inputs):

Step 1. GALNS oligomer hydrolyses sulfate from Gal6S in keratan sulfate
Equation: Gal(S)-GlcNAc(S)-Gal-GlcNAc(S)-Gal + H2O => SO4(2-) + Gal-GlcNAc(S)-Gal-GlcNAc(S)-Gal
Location: lysosomal lumen
Enzyme or catalyst: GALNS dimer, N-acetylgalactosamine-6-sulfatase activity (EC 3.1.6.4)
Where:
  Gal(S)-GlcNAc(S)-Gal-GlcNAc(S)-Gal = beta-D-Galp6S-(1->4)-beta-D-GlcpNAc6S-(1->3)-beta-D-Galp-(1->4)-beta-D-GlcpNAc6S-(1->3)-D-Galp
  SO4(2-) = sulfate
  Gal-GlcNAc(S)-Gal-GlcNAc(S)-Gal = beta-D-Galp-(1->4)-beta-D-GlcpNAc6S-(1->3)-beta-D-Galp-(1->4)-beta-D-GlcpNAc6S-(1->3)-D-Galp
  GALNS dimer = complex of 2 GALNS:Ca2+
  GALNS:Ca2+ = complex of Ca2+, OxA-GALNS
  OxA-GALNS: with L-3-oxoalanine (Ser) at 79
References, PMID: 22940367, 12888274, 7213753, 1794986, 9521684, 1522213
Next: step 2

Step 2. GLB1 hydrolyses a glycosaminoglycan
Equation: H2O + Gal-GlcNAc(S)-Gal-GlcNAc(S)-Gal => GlcNAc(S)-Gal-GlcNAc(S)-Gal + alpha-D-galactose
Location: lysosomal lumen
Enzyme or catalyst: BGAL, beta-galactosidase activity (EC 3.2.1.23)
Where:
  GlcNAc(S)-Gal-GlcNAc(S)-Gal = beta-D-GlcpNAc6S-(1->3)-beta-D-Galp-(1->4)-beta-D-GlcpNAc6S-(1->3)-D-Galp
  BGAL = any of GLB1 dimer, GLB1L, GLB1L2
  GLB1 dimer = complex of 2 GLB1
References, PMID: 1907800, 1928092, 5822067
Next: step 3

Step 3. GNS:Ca2+ cleaves sulfate from GlcNAc-6-sulfate units of keratan sulfate
Equation: H2O + GlcNAc(S)-Gal-GlcNAc(S)-Gal => GlcNAc-Gal-GlcNAc(S)-Gal + SO4(2-)
Location: lysosomal lumen
Enzyme or catalyst: GNS:Ca2+, N-acetylglucosamine-6-sulfatase activity (EC 3.1.6.14)
Where:
  GlcNAc-Gal-GlcNAc(S)-Gal = beta-D-GlcpNAc-(1->3)-beta-D-Galp-(1->4)-beta-D-GlcpNAc6S-(1->3)-D-Galp
  GNS:Ca2+ = complex of Ca2+, OxA-GNS
  OxA-GNS: with L-3-oxoalanine (Ser) at 91
References, PMID: 1463457, 3196333, 20232353
Next: step 4, step 5

Step 4. HEXB cleaves the terminal GlcNAc from keratan sulfate
Equation: H2O + GlcNAc-Gal-GlcNAc(S)-Gal => Gal-GlcNAc(S)-Gal + GlcNAc
Location: lysosomal lumen
Enzyme or catalyst: bHEXB, beta-N-acetylhexosaminidase activity (EC 3.2.1.52)
Where:
  Gal-GlcNAc(S)-Gal = beta-D-Galp-(1->4)-beta-D-GlcpNAc6S-(1->3)-D-Galp
  GlcNAc = aldehydo-N-acetyl-D-glucosamine
  bHEXB = complex of 2 HEXB dimer
  HEXB dimer = complex of 2 Mature HEXB
  Mature HEXB = complex of HEXB(50-107) {L-cystine (cross-link) at 93}, HEXB(316-556) {L-cystine (cross-link) at 360}, HEXB(122-311) {L-cystine (cross-link) at 137, L-cystine (cross-link) at 309}
References, PMID: 2971395

Step 5. HEXA cleaves the terminal GlcNAc from keratan sulfate
Equation: H2O + GlcNAc-Gal-GlcNAc(S)-Gal => Gal-GlcNAc(S)-Gal + GlcNAc
Location: lysosomal lumen
Enzyme or catalyst: bHEXA, beta-N-acetylhexosaminidase activity (EC 3.2.1.52)
Where:
  bHEXA = complex of HEXA dimer, HEXB dimer
  HEXA dimer = complex of 2 Mature HEXA
  Mature HEXA = complex of HEXA(23-73) {L-cystine (cross-link) at 58}, HEXA(88-528) {L-cystine (cross-link) at 104}
References, PMID: 2971395

Step 6. Extracellular KSPG translocates to the lysosome for degradation
Equation: KSPG(2) [extracellular region] => KSPG(2) [lysosomal lumen]
Where:
  KSPG(2) = any of KS(2)-ACAN, KS(2)-FMOD, KS(2)-KERA, KS(2)-LUM, KS(2)-OGN, KS(2)-OMD, KS(2)-PRELP
  KS(2)-ACAN: with N4-(N-acetylamino)glucosyl-L-asparagine
  KS(2)-FMOD: with N4-(N-acetylamino)glucosyl-L-asparagine
  KS(2)-KERA: with N4-(N-acetylamino)glucosyl-L-asparagine
  KS(2)-LUM: with N4-(N-acetylamino)glucosyl-L-asparagine
  KS(2)-OGN: with N4-(N-acetylamino)glucosyl-L-asparagine
  KS(2)-OMD: with N4-(N-acetylamino)glucosyl-L-asparagine
  KS(2)-PRELP: with N4-(N-acetylamino)glucosyl-L-asparagine
References, PMID: 15647514
Follows, from another pathway: KSPG is secreted from the cell

Genes (14): ACAN, FMOD, GALNS, GLB1, GLB1L, GLB1L2, GNS, HEXA, HEXB, KERA, LUM, OGN, OMD, PRELP

These steps make up the pathway: Keratan sulfate degradation
Reactome R-GGA-2022857; GO: keratan sulfate proteoglycan catabolic process (GO:0042340)

Parent pathway: Keratan sulfate/keratin metabolism

References, PMID: 15647514, 2531691